Isoleucine, leucine, valine biosynthesis in Archangium gephyra DSM 2261

Genome GCF_001027285.1 (Myxococcota); 6 of 11 orthologous groups present.

- IlvA, Threonine deaminase (COG1171; EC 4.3.1.19): AA314_RS03490 (WP_047854280.1, 324 aa), AA314_RS41570 (WP_047860057.1, 404 aa), AA314_RS41895 (WP_047860106.1, 322 aa)
- IlvB, Acetolactate synthase large subunit (COG0028; EC 2.2.1.6): AA314_RS09130 (WP_245682410.1, 651 aa), AA314_RS20260 (WP_047856804.1, 594 aa), AA314_RS32980 (WP_047858739.1, 550 aa), AA314_RS33305 (WP_047858790.1, 545 aa)
- IlvC, Ketol-acid reductoisomerase (COG0059; EC 1.1.1.86): AA314_RS04970 (WP_047854502.1, 331 aa)
- LeuA, Isopropylmalate synthase (COG0119; EC 2.3.3.13): AA314_RS26295 (WP_047857723.1, 324 aa)
- IlvE, Branched-chain amino acid aminotransferase (COG0115; EC 2.6.1.42): AA314_RS01475 (WP_211276462.1, 355 aa), AA314_RS15380 (WP_047856081.1, 271 aa)
- AspB, Alanine aminotransferase (COG0436; EC 2.6.1.2): AA314_RS00750 (WP_047853860.1, 373 aa), AA314_RS07150 (WP_047854821.1, 430 aa), AA314_RS07220 (WP_047854833.1, 382 aa), AA314_RS08645 (WP_047855049.1, 409 aa), AA314_RS12250 (WP_047855615.1, 390 aa), AA314_RS15055 (WP_047856032.1, 421 aa), AA314_RS15410 (WP_047856087.1, 388 aa), AA314_RS26285 (WP_047857721.1, 398 aa), AA314_RS27240 (WP_047857870.1, 406 aa), AA314_RS28855 (WP_047858130.1, 396 aa), AA314_RS31210 (WP_047862550.1, 392 aa)
Not found in this genome: IlvH (COG0440), IlvD (COG0129), LeuC (COG0065), LeuD (COG0066), TyrB (COG1448)
